Organism: Pseudomonas protegens CHA0. Proteins placed by automatic annotation (unreviewed entries).

Sub-pathway: L-cysteine from L-serine
Step 2 of 2: cysteine synthase (EC 2.5.1.47). Genes: cysK (PFLCHA0_c15580, A0A2C9EI67), cysM (PFLCHA0_c45210, A0A2C9ERJ0)
  O-acetyl-L-serine + hydrogen sulfide = L-cysteine + acetate [RHEA:14829]

Pathway: L-cysteine biosynthesis (amino-acid biosynthesis) in Pseudomonas protegens CHA0.
